EMBL GEMs Massiliomicrobiota timonensis SN16: Exchange and demand reactions
Organism: Massiliomicrobiota timonensis SN16
119 reactions.

Boundary reactions, extracellular space, both ways: (S)-Propane-1,2-diol; D-Glucose; H2O; 1,4-alpha-D-glucan; 2,3-diaminopropionate; Meso-2,6-Diaminoheptanedioate; H+; 2-Phosphoglycolate; L-Leucine; 3-Oxoadipate; L-alanine-D-glutamate-meso-2,6-diaminoheptanedioate; L-Alanine; Chloride; Dextrin; L Arabinitol; Acetoacetate; Acetaldehyde; Acetate; Choline; Phosphate; Riboflavin; Ammonium; Adenine; Agmatine; D-Alanyl-D-alanine; D-Alanine; L-Serine; L-Threonine; L-Arginine; Cys-Gly; Maltotriose; N-Acetyl-D-glucosamine(anhydrous)N-Acetylmuramic acid; D Arabinose; Fe3+; Arbutin; L-Lysine; Ornithine; L-Aspartate; Potassium; L-Proline; Cellobiose; Methanol; Alpha Methyl D glucoside; Beta Methylglucoside; Butyrate (n-C4:0); Benzoate; Calcium; 1,5-Diaminopentane; Cellulose (n=6 repeating units); Magnesium; Mn2+; Co2+; Zinc; Succinate; CO2; Coenzyme A; Cu2+; O2; L-Glutamate; Deoxyribose; Ethanolamine; Formaldehyde; Fe2+; Enterochelin; Fe-enterobactin; Folate; D-Fructose; D-Galactose; Beta D-Galactose; Galactitol; Glycerol 3-phosphate; Guanine; Hydrogen sulfide; L-Histidine; 4-Hydroxyphenylacetate; Hydroquinone; Hypoxanthine; L-Isoleucine; Indole; Two linked disacharide pentapeptide murein units (uncrosslinked, middle of chain); Two disacharide linked murein units, pentapeptide crosslinked tetrapeptide (A2pm->D-ala) (middle of chain); Two disacharide linked murein units, pentapeptide corsslinked tripeptide (A2pm->A2pm) (middle of chain); Three linked disacharide pentapeptide murein units (uncrosslinked, middle of chain); Three disacharide linked murein units (pentapeptide crosslinked tetrapeptide (A2pm->D-ala) tetrapeptide corsslinked tetrapeptide (A2pm->D-ala)) (middle of chain); Two disacharide linked murein units, tetrapeptide corsslinked tetrapeptide (A2pm->D-ala) (middle of chain); Three disacharide linked murein units (tetrapeptide crosslinked tetrapeptide (A2pm->D-ala) & tetrapeptide corsslinked tetrapeptide (A2pm->D-ala)) (middle of chain); Two linked disacharide pentapeptide and tetrapeptide murein units (uncrosslinked, middle of chain); Two linked disacharide tetrapeptide murein units (uncrosslinked, middle of chain); Two linked disacharide tetrapeptide and tripeptide murein units (uncrosslinked, middle of chain); Two linked disacharide pentapeptide and tripeptide murein units (uncrosslinked, middle of chain); Melibiose; L-Methionine; Molybdate; Undecaprenyl-diphospho-N-acetylmuramoyl-(N-acetylglucosamine)-L-ala-D-glu-meso-2,6-diaminopimeloyl-D-ala-D-ala; Undecaprenyl diphosphate; NMN; Nitrite; Nitrate; (R)-Pantothenate; Putrescine; Pullulan (n=1200 repeat units, alpha-1,4 and alph-1,6 bounds); Sulfate; Urate; L-Valine; D-Ribose; Salmochelin-S4-Fe-III; Salmochelin-S4; D-Sorbitol; Sulfur; Sucrose; Thymidine; Undecaprenyl phosphate; Uracil; Xanthine; Xanthosine.
Boundary reactions, cytosol, leaves the system: 4-Hydroxy-benzyl alcohol; 5'-deoxyribose; Lipoate (protein bound); Molybdate.